Target: Adamts14
Organism: Rattus norvegicus (translated from human by orthology)
Evidence: text mining, prediction, high-throughput screens or automatic expansion of pathway diagrams; not curated as such by hand
Identifier: D3ZA74

Text-mined or predicted regulation:
1. Transcription factors without a cited paper, each regulates transcription of Adamts14: A0A0G2K331, A0A8I5ZJF5, A0A8I6AE94, A6KCI3, Adnp, Atf7, Crem, E2f5, E2f6, Fosl1, Foxk2, Hinfp, Ikzf1, Irf9, Mafg, Neurod1, Pknox1, Q6MG87, Sox6, Zfp318, Zfp644, Znf24 [ReMap, DoRothEA confidence D]; A0A8I5ZMQ8, Egr1, Esr1, Fos, Hnf4a, Mitf, Tfap2c [PAZAR, DoRothEA confidence D]; E2f2 [RegNetwork, TRED, DoRothEA confidence D]; Runx1 [ARACNe-GTEx, PAZAR, DoRothEA confidence D]